A KEGG organism pathway
Organism: Bacillus sonorensis (Prokaryotes > Bacteria > Bacilli > Bacillus)
Genes are placed on KEGG's reference pathway by orthology. The organism may not use every step.

Interactions and regulation (reference wiring, genes placed by orthology)
- S101395_00306 [dltD] binds S101395_00308 [dltB].
- dltC binds D-Alanine.

Genes
- S101395_00197: N-acetylmuramoyl-L-alanine amidase [K01448; EC 3.5.1.28]
- S101395_00598: N-acetylmuramoyl-L-alanine amidase [K01448; EC 3.5.1.28]
- S101395_01607: N-acetylmuramoyl-L-alanine amidase [K01448; EC 3.5.1.28]
- S101395_02010: N-acetylmuramoyl-L-alanine amidase [K01448; EC 3.5.1.28]
- S101395_02928: N-acetylmuramoyl-L-alanine amidase [K01448; EC 3.5.1.28]
- S101395_03803: N-acetylmuramoyl-L-alanine amidase [K01448; EC 3.5.1.28]
- degP (S101395_03462): Peptidase Do [K04771; EC 3.4.21.107]
- S101395_04215: Peptidase Do [K04771; EC 3.4.21.107]
- dltA (S101395_00309): D-alanine--poly(phosphoribitol) ligase [K03367; EC 6.1.1.13]
- S101395_00308: Protein DltB [K03739]
- dltC (S101395_00307): D-alanine--poly(phosphoribitol) ligase [K14188; EC 6.1.1.13]
- S101395_00306: Protein DltD [K03740]
- mprF (S101395_01064): Lysyltransferase [K14205; EC 2.3.2.3]

This pathway is Cationic antimicrobial peptide (CAMP) resistance - Bacillus sonorensis.
KEGG pathway bson01503
Class: Human Diseases > Drug resistance: antimicrobial
